Gluconeogenesis in Corynebacterium vitaeruminis DSM 20294

Class: Carbohydrate biosynthesis. Proteins placed by automatic annotation (unreviewed entries).

Member: phosphoenolpyruvate carboxykinase (GTP) (EC 4.1.1.32). Genes: pckG (B843_11970, W5Y4I0)
  oxaloacetate + GTP = phosphoenolpyruvate + GDP + CO2 [RHEA:10388]
Member: fructose-bisphosphatase (EC 3.1.3.11). Genes: glpX (B843_05075, W5Y0G3)
  beta-D-fructose 1,6-bisphosphate + H2O = beta-D-fructose 6-phosphate + phosphate [RHEA:11064]
Member: glucose-6-phosphate isomerase (EC 5.3.1.9). Genes: pgi (B843_04405, W5Y046)
  alpha-D-glucose 6-phosphate = beta-D-fructose 6-phosphate [RHEA:11816]
Member: triose-phosphate isomerase (EC 5.3.1.1). Genes: tpiA (B843_07410, W5Y102)
  D-glyceraldehyde 3-phosphate = dihydroxyacetone phosphate [RHEA:18585]
Member: pyruvate carboxylase (EC 6.4.1.1). Genes: B843_05650 (W5Y0V7), B843_02885 (W5Y651)
  hydrogencarbonate + pyruvate + ATP = oxaloacetate + ADP + phosphate + H(+) [RHEA:20844]
